Protein pupylation in Actinokineospora spheciospongiae

Class: Protein modification. Proteins placed by automatic annotation (unreviewed entries).

Other members. Genes: pafA (UO65_6551, W7IN52)
